# One carbon pool by folate - Methanobacterium lacus
KEGG pathway mel00670
Organism: Methanobacterium lacus (Prokaryotes > Archaea > Methanobacteriota > Methanobacterium)
Derived from the reference map by orthology, which does not show that the pathway is active here.
Class: Metabolism > Metabolism of cofactors and vitamins

[Reactions]
Tetrahydrofolate <=> 5,10-Methylenetetrahydrofolate. 5,10-Methylenetetrahydrofolate + Glycine + H2O <=> Tetrahydrofolate + L-Serine (R00945, EC 2.1.2.1). Catalysed by glycine hydroxymethyltransferase: Metbo_0162, Metbo_1243.
5,10-Methylenetetrahydrofolate <=> Dihydrofolate. dUMP + 5,10-Methylenetetrahydrofolate <=> Dihydrofolate + dTMP (R02101, EC 2.1.1.45). Catalysed by thymidylate synthase: Metbo_2196, Metbo_0985.
Folinic acid => 5,10-Methenyltetrahydrofolate. ATP + Folinic acid + H+ <=> ADP + Orthophosphate + 5,10-Methenyltetrahydrofolate (R02301, EC 6.3.3.2). Catalysed by 5-formyltetrahydrofolate cyclo-ligase: Metbo_1379.
